Tryptophan metabolism - Thiothrix litoralis
KEGG pathway tlo00380
Organism: Thiothrix litoralis (Prokaryotes > Bacteria > other Gammaproteobacteria > Thiothrix)
The steps and any description are KEGG's general ones. This genome's genes are matched to them by orthology.
Class: Metabolism > Amino acid metabolism

Reactions
* 3-Hydroxyanthranilate => Cinnavalininate. 2 3-Hydroxyanthranilate + 4 Oxygen <=> Cinnavalininate + 2 Superoxide + 2 Hydrogen peroxide + 2 H+ (R02670, EC 1.11.1.21). Catalysed by catalase-peroxidase: katG (J9253_11015).
* 2-Oxoadipate => Glutaryl-CoA. 2-Oxoadipate + CoA + NAD+ <=> Glutaryl-CoA + CO2 + NADH + H+ (R01933, EC 1.2.1.-). Catalysed by dihydrolipoyl dehydrogenase: lpdA (J9253_03575), lpdA (J9253_06825), lpdA (J9253_16870); 2-oxoglutarate dehydrogenase E2 component (dihydrolipoamide succinyltransferase): odhB (J9253_03570).
* Acetoacetyl-CoA => Acetyl-CoA. 2 Acetyl-CoA <=> CoA + Acetoacetyl-CoA (R00238, EC 2.3.1.9). Catalysed by acetyl-CoA C-acetyltransferase: J9253_12445.

Compounds on the reference map, across all species
Acetyl-CoA; L-Tryptophan; Anthranilate; 2-Oxoadipate; L-Kynurenine; Indolepyruvate; Acetoacetyl-CoA; Tryptamine; Indole; Glutaryl-CoA; 3-Hydroxyanthranilate; Indole-3-acetaldehyde; 5-Hydroxy-L-tryptophan; Serotonin; Crotonoyl-CoA; Indole-3-acetate; Indole-3-ethanol; N-Acetylserotonin; 7,8-Dihydroxykynurenate; (S)-3-Hydroxybutanoyl-CoA; 7,8-Dihydro-7,8-dihydroxykynurenate; 4-(2-Aminophenyl)-2,4-dioxobutanoate; Melatonin; 4-Hydroxy-2-quinolinecarboxylic acid; 2-Aminophenol; 2-Aminophenoxazin-3-one; N-Acetylisatin; 2-Aminomuconate; N-Acetylindoxyl; Xanthurenic acid; (Indol-3-yl)acetamide; L-Formylkynurenine; 2,3-Dihydroxyindole; Indole-3-acetaldehyde oxime; 3-Indoleacetonitrile; 3-Hydroxy-L-kynurenine; (Indol-3-yl)glycolaldehyde; gamma-Oxalocrotonate; 2-Formylaminobenzaldehyde; Quinolinate; 2-Aminomuconate semialdehyde; 2-Amino-3-carboxymuconate semialdehyde; 5-Hydroxyindoleacetaldehyde; 5-Hydroxyindoleacetate; 3-Hydroxykynurenamine; 4,8-Dihydroxyquinoline; 5-Hydroxykynurenamine; 4,6-Dihydroxyquinoline; Cinnavalininate; 5-(3'-Carboxy-3'-oxopropenyl)-4,6-dihydroxypicolinate; Formyl-N-acetyl-5-methoxykynurenamine; 6-Hydroxymelatonin; 3-Methylindolepyruvate; 4-(2-Amino-3-hydroxyphenyl)-2,4-dioxobutanoate; 5-Hydroxyindolepyruvate; Formyl-5-hydroxykynurenamine; 5-Hydroxy-N-formylkynurenine; 5-Hydroxykynurenine; 4-(2-Amino-5-hydroxyphenyl)-2,4-dioxobutanoate; Formylanthranilate; 5-(2'-Formylethyl)-4,6-dihydroxypicolinate; 5-(2'-Carboxyethyl)-4,6-dihydroxypicolinate; 5-(3'-Carboxy-3'-oxopropyl)-4,6-dihydroxypicolinate; Indoxyl; 5-Methoxytryptamine; 5-Methoxyindoleacetate; 6-Hydroxykynurenate; 8-Methoxykynurenate; 3-Methoxyanthranilate; 5-Hydroxyindoleacetylglycine; 3-Methyldioxyindole; 2-Formaminobenzoylacetate; Glucobrassicin; N-Methylserotonin; N-Methyltryptamine; Skatole; Picolinic acid; Indolylmethylthiohydroximate; Indolylmethyl-desulfoglucosinolate; S-(Indolylmethylthiohydroximoyl)-L-cysteine; N-Hydroxyl-tryptamine; (R)-(Indol-3-yl)lactate; 2-Oxoindole-3-acetate; Didemethylasterriquinone D

Related pathways
* Glycolysis / Gluconeogenesis; Benzoate degradation; Phenylalanine, tyrosine and tryptophan biosynthesis; Nicotinate and nicotinamide metabolism
